Organism: Psychrobacillus psychrotolerans. Proteins placed by automatic annotation (unreviewed entries).

Sub-pathway: UDP-N-acetyl-alpha-D-glucosamine from N-acetyl-alpha-D-glucosamine 1-phosphate
Step 1 of 1: UDP-N-acetylglucosamine diphosphorylase (EC 2.7.7.23); glucosamine-1-phosphate N-acetyltransferase (EC 2.3.1.157). Genes: glmU (SAMN05421670_0316, A0A1I6BAY2)
  N-acetyl-alpha-D-glucosamine 1-phosphate + UTP + H(+) = UDP-N-acetyl-alpha-D-glucosamine + diphosphate [RHEA:13509]
  alpha-D-glucosamine 1-phosphate + acetyl-CoA = N-acetyl-alpha-D-glucosamine 1-phosphate + CoA + H(+) [RHEA:13725]

Pathway: UDP-N-acetyl-alpha-D-glucosamine biosynthesis (nucleotide-sugar biosynthesis) in Psychrobacillus psychrotolerans.
